One subsystem of 16bestgem Ascophyllum nodosum MALE, a genome-scale metabolic model of Ascophyllum nodosum: 5 reactions and 6 genes.

reaction | equation | compartment | EC | gene rule | PMID
poylamine oxidase | spermine + dioxygen + H2O -> spermidine + 3-aminopropanal + hydrogen peroxide | cytosol | - | (A_nodosum_M_contig770_8_2) or (A_nodosum_M_contig51_72_2 and A_nodosum_M_contig584_17_1) or (A_nodosum_M_contig1686_1_1) | -
diamine N-acetyltransferase | acetyl-CoA + spermidine -> N1-acetylspermidine + H+ + CoA | cytosol | - | (A_nodosum_M_contig2161_19_3) or (A_nodosum_M_contig1012_3_1) | -
N1-acetylspermidine:oxygen oxidoreductase (3-acetamidopropanal-forming) | N1-acetylspermidine + dioxygen + H2O -> putrescine + 3-acetamidopropanal + hydrogen peroxide | cytosol | - | (A_nodosum_M_contig51_72_2 and A_nodosum_M_contig584_17_1) or (A_nodosum_M_contig1686_1_1) | -
diamine N-acetyltransferase | acetyl-CoA + spermine -> H+ + N1-acetylspermine + CoA | cytosol | - | (A_nodosum_M_contig2161_19_3) or (A_nodosum_M_contig1012_3_1) | -
N1-Acetylspermidine:oxygen oxidoreductase (deaminating) | N1-acetylspermine + dioxygen + H2O -> spermidine + 3-acetamidopropanal + hydrogen peroxide | cytosol | - | A_nodosum_M_contig1686_1_1 | -

Genes: A_nodosum_M_contig51_72_2, A_nodosum_M_contig584_17_1, A_nodosum_M_contig1686_1_1, A_nodosum_M_contig770_8_2, A_nodosum_M_contig2161_19_3, A_nodosum_M_contig1012_3_1

Subsystem: spermine and spermidine degradation I